# Tspan15
Organism: Rattus norvegicus (translated from human by orthology)
Identifier: B0BN23

Regulation collected from pathway and interaction resources:
- Adam10 acts on Tspan15 [CellTalkDB, Cellinker, HINT, IntAct; PMID 23035126, 23091066, 33961781, 37516108, 26686862]
- App (Amyloid-beta precursor protein) acts on Tspan15 [CellTalkDB; PMID 28066176]
- A0A0G2JSI8 regulates transcription of Tspan15 [HTRIdb; PMID 20610535]